5-phospho-alpha-D-ribose 1-diphosphate biosynthesis in Arthrobacter ulcerisalmonis

Class: Metabolic intermediate biosynthesis. Proteins placed by automatic annotation (unreviewed entries).

Sub-pathway: 5-phospho-alpha-D-ribose 1-diphosphate from D-ribose 5-phosphate (route I)
Step 1 of 1: ribose-phosphate diphosphokinase (EC 2.7.6.1). Genes: prs (PSET11_02030, A0A3P5X100)
  D-ribose 5-phosphate + ATP = 5-phospho-alpha-D-ribose 1-diphosphate + AMP + H(+) [RHEA:15609]
